Target: A0A8I6AHX6
Organism: Rattus norvegicus (translated from human by orthology)
Identifier: A0A8I6AHX6

Regulation collected from pathway and interaction resources:
Arid3a acts on A0A8I6AHX6 [SPIKE; PMID 12193717]
Foxp3 regulates transcription of A0A8I6AHX6 [HTRIdb; PMID 20554955]
Transcription factors without a cited paper, each regulates transcription of A0A8I6AHX6: Arid3a [TFe, DoRothEA confidence A]